oxidized GTP and dGTP detoxification

Organism: Carica papaya
Source: PapayaCyc enzyme list, placed on PMN pathways by enzyme name (computationally predicted pathway/genome database)

Steps:
1. GTP + 2 hydroxyl radical => 8-oxo-GTP + H2O (RXN-11409; spontaneous)
2. 8-oxo-GTP + H2O => H+ + 8-oxo-GMP + diphosphate (EC 3.6.1.55; RXN-11397)
   no enzyme is linked to this step in the database
3. dGTP + 2 hydroxyl radical => 8-oxo-dGTP + H2O (RXN-11410; spontaneous)
4. 8-oxo-dGTP + H2O => H+ + 8-oxo-dGMP + diphosphate (EC 3.6.1.55; RXN-11396)
   enzyme: 8-oxo-dGTP diphosphatase, encoded by EVM.TU.SUPERCONTIG_104.36

Genes (1): EVM.TU.SUPERCONTIG_104.36

Identifier: PWY-6502
Synonyms: oxidized GTP and dGTP detoxification I; oxidized guanosine triphosphate and deoxyguanosine triphosphate detoxification I; 8-oxo-7,8-dihydro-guanosine-triphosphate and 8-oxo-7,8-dihydro-deoxyguanosine-triphosphate I
Pathway class: Metabolic Clusters; 8-oxo-GTP and 8-oxo-dGTP Detoxification
Evidence in the reference record: experimental

Summary (from the reference record of this pathway):
General background Maintenance of genomic and transcriptomic integrity is a vital goal of all organisms. Cells are often subjected to reactive oxygen species (ROS), such as hydroxyl radical, that can arise from due to oxidative stress, ionizing radiation, and certain aspects of normal cellular metabolism. These ROS can modify nucletide bases and cause problems during DNA replication and RNA transcription. This damage can occur on free nucleotides or in the context of DNA or RNA macromolecules. Organisms have evolved several strategies for trying to combat the damage that can be caused by oxidative stress, including this pathway that is involved in eliminating a source of potentially mutagenic nucleotides before they can be used for DNA replication or mRNA transcription. Oxidation of the free GTP and dGTP can occur spontaneously in cells when a hydroxyl radical attacks the C8 position of the purine base guanine [PMID 16863995]. If the 8-oxo-7,8-dihydro-2'-dGTP is incorporated into DNA, it can mispair with a C or an A and lead to G:C ->T:A or A:T -> C:G transversions respectively, although the A:T to C:G transversion seems to be more common in vivo ([PMID 1309939]). Similarly, an 8-oxo-7,8-dihydro-2'-GTP can be incorrectly incorporated opposite an adenosine residue during RNA transcription [PMID 17804481]. To prevent these errors, a Nudix hydrolase acts to remove a pyrophophate group from the oxidized nucelotides, thus, rendering them incompetent for incorporation into DNA or RNA. It is important to note that there is evidence from humans that 8-oxo-7,8-dihydro-2'-dGMP cannot be re-phosphorylated by the guanylate kinase enzyme [PMID 7819228]. Oxidized (d)GTP appears to be a potentially major source of genetic lesions. Both mutant E.coli and eukaryotes show marked increases in DNA and RNA errors when this pathway is blocked. And the errors caused by the failure of this pathway may be linked to cancer and other DNA-damage related diseases [PMID 1309939, 17804481]. About this pathway The ROS-induced steps shown in this pathway occur spontaneously. The subsequent de-toxification of the damaged free nucleotides is carried out by the members of the Nudix family of hydrolases. MutT from E.coli was the first characterized protein shown to have this protective pyrophosphatase activity [PMID 9311918]. Homologs of this protein have been functionally characterized in species as distantly related as humans [PMID 1332067], the yeast S. cerevisiae [PMID 15475388], and Arabidopsis plants [PMID 15878881, 17804481] suggesting that this is a widely conserved pathway for preventing genomic and transcriptomic errors in the presence of ROS. In humans, 8-oxo-dGMP is further degraded to 8-oxo-deoxyguanosine which can exit through the cell membrane, and end up in the urine where it is used as a diagnostic measurement of oxidative stress [PMID 7819228]. It is unclear what downstream steps are used to remove or recycle 8-oxo-GMP or 8-oxo-dGMP in other organisms.
